Transport, Outer Membrane in Carnobacterium gallinarum DSM 4847 MT44
Subsystem of EMBL GEMs Carnobacterium gallinarum DSM 4847 MT44, a genome-scale metabolic model of Carnobacterium gallinarum DSM 4847 MT44. It holds 3 reactions and 1 gene.
The model file names no subsystems; reactions are grouped by the subsystem or pathway that their identifiers have in BiGG, VMH, KEGG or MetaCyc, so a group may be only a fragment of its pathway.

reaction | equation | compartment | EC | gene rule | PMID
4-hydroxyphenylacetate transport via diffusion (extracellular to periplasm) | 4-Hydroxyphenylacetate [extracellular space] ⇌ 4-Hydroxyphenylacetate [periplasm] | several | - | WP_034561031.1 | -
Protoheme transport irreversible out via diffusion (periplasm to extracellular) | Protoheme [periplasm] → Protoheme [extracellular space] | several | - | - | -
Salmochelin S4 Fe III transport via ton system extracellular | H+ [periplasm] + Salmochelin-S4-Fe-III [extracellular space] → H+ [cytosol] + Salmochelin-S4-Fe-III [periplasm] | several | - | - | -